Organism: Saccharothrix carnea. Proteins placed by automatic annotation (unreviewed entries).

Member: galactokinase (EC 2.7.1.6). Genes: galK (B0I31_108385, A0A2P8I644)
  alpha-D-galactose + ATP = alpha-D-galactose 1-phosphate + ADP + H(+) [RHEA:13553]
Member: UDP-glucose--hexose-1-phosphate uridylyltransferase (EC 2.7.7.12). Genes: B0I31_107198 (A0A2P8I6R7)
  alpha-D-galactose 1-phosphate + UDP-alpha-D-glucose = alpha-D-glucose 1-phosphate + UDP-alpha-D-galactose [RHEA:13989]
Member: UDP-glucose 4-epimerase (EC 5.1.3.2). Genes: B0I31_10378 (A0A2P8ICY8)
  UDP-alpha-D-glucose = UDP-alpha-D-galactose [RHEA:22168]

Pathway: galactose metabolism (carbohydrate metabolism) in Saccharothrix carnea.
